Organism: Mus musculus (translated from human by orthology)

Regulation collected from pathway and interaction resources:
- Binding partners, no direction known: Eny2 [HINT, HuRI, IntAct; PMID 33961781, 35271311, 32296183]; Gm49486 [HPRD, SPIKE; PMID 16713569, 17145710]; Secisbp2 [HPRD, SPIKE; PMID 16713569, 17145710]; Sertad1 [HPRD, SPIKE; PMID 16713569, 17145710]; Uchl3 [HPRD, SPIKE; PMID 16713569, 17145710]; Usp22 [HINT, HuRI; PMID 19615732, 33961781, 35271311]

Target: Atxn7l3
Identifier: A2AWT3
Protein name: Ataxin-7-like protein 3